Organism: Granulicella tundricola MP5ACTX9. Proteins placed by automatic annotation (unreviewed entries).

Member: acyl phosphate:glycerol-3-phosphate acyltransferase (EC 2.3.1.275). Genes: plsY (AciX9_1033, E8X2W2)
  an acyl phosphate + sn-glycerol 3-phosphate = a 1-acyl-sn-glycero-3-phosphate + phosphate [RHEA:34075]
Member: phosphate acyltransferase (EC 2.3.1.274). Genes: plsX (AciX9_3458, E8X3G2)
  a fatty acyl-[ACP] + phosphate = an acyl phosphate + holo-[ACP] [RHEA:42292]

Pathway: phospholipid metabolism (lipid metabolism) in Granulicella tundricola MP5ACTX9.
